Organism: Marchantia polymorpha
Source: MapMan bin assignment (MapMan store resource 538)

Genes assigned to this bin (1):
- mapoly0003s0033

MapMan bin: RNA processing > RNA modification > mRNA polyadenylation > poly(A) RNA polymerase activity > poly(A) RNA polymerase
Identifier: 16.2.2.1.1
Parent bin: RNA processing > RNA modification > mRNA polyadenylation > poly(A) RNA polymerase activity
